A KEGG organism pathway
Organism: Ilyobacter polytropus (Prokaryotes > Bacteria > Fusobacteriota > Ilyobacter)
Genes are placed on KEGG's reference pathway by orthology. The organism may not use every step.

[Reactions]
L-Alanine <=> D-Alanine (R00401, EC 5.1.1.1). Catalysed by alanine racemase: Ilyop_0365.
D-Alanine => D-Alanyl-D-alanine. ATP + 2 D-Alanine <=> ADP + Orthophosphate + D-Alanyl-D-alanine (R01150, EC 6.3.2.4). Catalysed by D-alanine-D-alanine ligase: Ilyop_1852.
L-Aspartate <=> D-Aspartate (R00491, EC 5.1.1.13). Catalysed by aspartate racemase: Ilyop_1146.
D-Glutamine => D-Glutamate. D-Glutamine + H2O <=> D-Glutamate + Ammonia (R01579, EC 3.5.1.2). Catalysed by glutaminase: Ilyop_2381.
D-Glutamate => UDP-N-acetylmuramoyl-L-alanyl-D-glutamate. ATP + UDP-N-acetylmuramoyl-L-alanine + D-Glutamate <=> ADP + Orthophosphate + UDP-N-acetylmuramoyl-L-alanyl-D-glutamate (R02783, EC 6.3.2.9). Catalysed by UDP-N-acetylmuramoylalanine--D-glutamate ligase: Ilyop_1856.
L-Glutamate <=> D-Glutamate (R00260, EC 5.1.1.3). Catalysed by glutamate racemase: Ilyop_0410, Ilyop_2494.
L-Ornithine <=> D-Ornithine (R00672, EC 5.1.1.12). Catalysed by ornithine racemase: Ilyop_2260.
LL-2,6-Diaminoheptanedioate <=> meso-2,6-Diaminoheptanedioate (R02735, EC 5.1.1.7). Catalysed by diaminopimelate epimerase: Ilyop_2669.
meso-2,6-Diaminoheptanedioate => L-Lysine. meso-2,6-Diaminoheptanedioate <=> L-Lysine + CO2 (R00451, EC 4.1.1.20). Catalysed by diaminopimelate decarboxylase: Ilyop_2671.

This pathway is D-Amino acid metabolism - Ilyobacter polytropus.
KEGG pathway ipo00470
Class: Metabolism > Metabolism of other amino acids
